Organism: Juglans regia

Inferred computationally, by protein orthology, from the curated rice pathway; names of forms and residue numbers follow that pathway's proteins.

Steps:

Reaction 1: syn-copalyl diphosphate->stemar-13-ene
Equation: syn-copalyl diphosphate → stemar-13-ene
Takes place in: plastid stroma
Enzyme or catalyst: Homologues of ent-sandaracopimaradiene synthase (LOC_OS12G30824.1)
Where:
  syn-copalyl diphosphate = 5alpha,9beta,10alpha-labda-8(20),13-dien-15-yl diphosphate
  Homologues of ent-sandaracopimaradiene synthase (LOC_OS12G30824.1) = any of Jr02_07600, Jr02_07610, LOC108998981

Genes (3): Jr02_07600, Jr02_07610, LOC108998981

These steps make up the pathway: Oryzalexin S biosynthesis
Plant Reactome R-JRE-1119521; GO: diterpene phytoalexin biosynthetic process (GO:0051502)

Parent pathway: Secondary metabolism